Organism: Bos taurus

Receptors in cell-cell communication lists:
TFR2: listed by ConnectomeDB2025; inferred from the human pair; PMID 11027676
TFRC: listed by ConnectomeDB2025; inferred from the human pair; PMID 12210842, 15056661, 6268632, 6270680

Ligand: TF
Protein name: Serotransferrin